Target: D3ZBZ0
Organism: Rattus norvegicus (translated from human by orthology)
Evidence: text mining, prediction, high-throughput screens or automatic expansion of pathway diagrams; not curated as such by hand
Identifier: D3ZBZ0

Text-mined or predicted regulation:
1. A0A8I5ZW83 induces transcription of D3ZBZ0 [GEREDB; PMID 14647409]
2. Gli2 represses transcription of D3ZBZ0 [TFactS, DoRothEA confidence D; PMID 14691458]
3. Jun (Transcription factor Jun) represses transcription of D3ZBZ0 [ExTRI, GEREDB, RegNetwork, TRED, DoRothEA confidence D; PMID 9129155]
4. Transcription factors without a cited paper, each regulates transcription of D3ZBZ0: A0A8I5ZMQ8, Foxa1, Gata2, Gata3, Runx1, Tal1, Tfap2c [PAZAR, DoRothEA confidence D]; Fos [JASPAR, PAZAR, DoRothEA confidence C]; Nfkb1, Pou2f1 [RegNetwork, TRED, DoRothEA confidence D]
5. Transcription factors without a cited paper, each induces transcription of D3ZBZ0: Sp1 [TFactS, TRRD, DoRothEA confidence D]